Propanoyl-CoA degradation in Rhodococcus oxybenzonivorans

Class: Metabolic intermediate metabolism. Proteins placed by automatic annotation (unreviewed entries).

Sub-pathway: succinyl-CoA from propanoyl-CoA
Step 3 of 3: methylmalonyl-CoA mutase (EC 5.4.99.2). Genes: CBI38_15585 (A0A2S2C3U6)
  (R)-methylmalonyl-CoA = succinyl-CoA [RHEA:22888]
